MapMan bin: Protein translocation > endoplasmic reticulum > co-translational insertion system > SRP (signal recognition particle) complex > component SRP72
Species: Prasinoderma coloniale
Database: MapMan bin assignment (PLAZA 5.0)
Identifier: 23.3.1.1.2
Parent bin: Protein translocation > endoplasmic reticulum > co-translational insertion system > SRP (signal recognition particle) complex

Genes assigned to this bin (1):
- PRCOL_00006597
